ubiquinol-10 biosynthesis (late decarboxylation)

Organism: Carica papaya
Source: PapayaCyc enzyme list, placed on PMN pathways by enzyme name (computationally predicted pathway/genome database)

Reaction steps:
1. (2E,6E)-farnesyl diphosphate + 7 3-methylbut-3-en-1-yl diphosphate => all-trans-decaprenyl diphosphate + 7 diphosphate (EC 2.5.1.91; RXN-9106)
   no enzyme is linked to this step in the database
2. all-trans-decaprenyl diphosphate + 4-hydroxybenzoate => 3-decaprenyl-4-hydroxybenzoate + diphosphate (EC 2.5.1.39; RXN-9230)
   no enzyme is linked to this step in the database
3. 3-decaprenyl-4-hydroxybenzoate + dioxygen + NADPH + H+ => 3,4-dihydroxy-5-all-trans-decaprenylbenzoate + H2O + NADP+ (EC 1.14.13; RXN-9279)
   no enzyme is linked to this step in the database
4. S-adenosyl-L-methionine + 3,4-dihydroxy-5-all-trans-decaprenylbenzoate => H+ + 3-methoxy-4-hydroxy-5-all-trans-decaprenylbenzoate + S-adenosyl-L-homocysteine (EC 2.1.1.114; RXN-9282)
   no enzyme is linked to this step in the database
5. H+ + 3-methoxy-4-hydroxy-5-all-trans-decaprenylbenzoate => 6-(all-trans-decaprenyl)-2-methoxy-phenol + CO2 (EC 4.1.1; RXN-9285)
   no enzyme is linked to this step in the database
6. 6-(all-trans-decaprenyl)-2-methoxy-phenol + dioxygen + NADPH + H+ => all trans-decaprenyl-2-methoxy-6-1,4-benzoquinol + H2O + NADP+ (EC 1.14.13; RXN-9234)
   no enzyme is linked to this step in the database
7. S-adenosyl-L-methionine + all trans-decaprenyl-2-methoxy-6-1,4-benzoquinol => H+ + 6-methoxy-3-methyl-2-all-trans-decaprenyl-1,4-benzoquinol + S-adenosyl-L-homocysteine (EC 2.1.1.201; RXN-9235)
   no enzyme is linked to this step in the database
8. 6-methoxy-3-methyl-2-all-trans-decaprenyl-1,4-benzoquinol + dioxygen + a reduced two electron carrier => 3-demethylubiquinol-10 + H2O + an oxidized electron carrier (EC 1.14.99.60; RXN-9236)
   no enzyme is linked to this step in the database
9. S-adenosyl-L-methionine + 3-demethylubiquinol-10 => H+ + ubiquinol-10 + S-adenosyl-L-homocysteine (EC 2.1.1.64; RXN-9237)
   enzyme: 3-demethylubiquinol-10 3-O-methyltransferase, encoded by EVM.TU.SUPERCONTIG_116.5

Genes (1): EVM.TU.SUPERCONTIG_116.5

Identifier: PWY-5872
Synonyms: Q10 biosynthesis; ubiquinone-10 biosynthesis (eukaryotic)
Pathway class: Ubiquinol Biosynthesis
Evidence in the reference record: computational

Summary (from the reference record of this pathway):
Summary from MetaCyc: General Background Ubiquinone (also known as coenzyme Q) is an isoprenoid quinone that functions as an electron carrier in membranes. In eukaryotes ubiquinone is found mostly within the inner mitochondrial membrane, where it functions in respiratory electron transport, transferring two electrons from either complex I (NADH dehydrogenase) or complex II (succinate-ubiquinone reductase) to complex III (bc1 complex). The quinone nucleus of ubiquinone is derived directly from 4-hydroxybenzoate, while the isoprenoid subunits of the polyisoprenoid tail are synthesized via the methylerythritol phosphate pathway I, which feeds isoprene units into the Polyprenyl Biosynthesis pathways. The number of isoprenoid subunits in the ubiquinone side chain vary in different species. For example, Saccharomyces cerevisiae has 6 such subunits, Escherichia coli K12 has 8, rat and mouse have 9, and Homo sapiens has 10. The ubiquinones are often named according to the number of carbons in the side chain (e.g. ubi-30) or the number of isoprenoid subunits (e.g. Q-10). Following addition of the polyprenyl tail, the product (4-hydroxy-3-polyprenylbenzoate), is processed in three steps, namely decarboxylation, oxidation, and methylation. The prokaryotic and eukaryotic pathways differ in the order of these steps: in eukaryotes the compound is oxidized and methylated prior to decarboxylation; in prokaryotes the compound is first decarboxylated, followed by oxidation and methylation. The ubiquinone biosynthesis pathway has been elucidated primarily by the use of mutant strains that accumulate pathway intermediates; some of the enzymes in this pathway have not been biochemically characterized. About This Pathway ubiquinone-10 (Q-10) is the main quinone in many eukaryotic organisms, including humans. Lower eukaryotes that were reported to contain Q-10 include the mold Neurospora crassa [PMID 13673033], the fission yeast Schizosaccharomyces pombe [PMID 9133618, 14519123], many species of smut fungi from the genus Ustilago and related species, such as Graphiola phoenicis and Tilletia caries, and fungi belonging to the orders Onygenales and Eurotiales [PMID 10768477]. Higher eukaryotes that are known to synthesize Q-10 include green plants, such as Spinacia oleracea (spinach), Medicago sativa (alfalfa), Solanum tuberosum (potato) and Zea mays (corn) [PMID 13673033], insects, such as the Lepitopteran Sphinx ligustri, the hawk-moth Agrius cingulata and the Cleopteran Coccinella [PMID 13713121], amphibians (such as the bull frog Rana catesbeiana) [PMID 13673033], birds (such as the chicken Gallus gallus) [PMID 13673033], and mammals, including Bos taurus (cow), Ovis aries (sheep), Sus scrofa (pig) and humans [PMID 13673033]. For the biosynthesis of Q-10 in prokaryotes, see ubiquinol-10 biosynthesis (prokaryotic).
